Pathway: Virion - Herpesvirus - Rhinopithecus roxellana (golden snub-nosed monkey)
KEGG pathway rro03266
Organism: Rhinopithecus roxellana (golden snub-nosed monkey) (Eukaryotes > Animals > Mammals > Primates)
Genes are placed on KEGG's reference pathway by orthology. The organism may not use every step.
Class: Genetic Information Processing > Information processing in viruses

Genes
  IDE (104676500): insulin-degrading enzyme isoform X1 [K01408; EC 3.4.24.56]
  TNFRSF14 (104664579): tumor necrosis factor receptor superfamily member 14 isoform X1 [K05152]
  NECTIN1 (104657223): nectin-1 [K06081]
  ITGA5 (104670562): integrin alpha-5 [K06484]
  ITGB3 (104662513): integrin beta-3 isoform X1 [K06493]
  NECTIN2 (104673464): nectin-2 [K06531]
  IGF2R (104666428): cation-independent mannose-6-phosphate receptor [K06564]
  PILRB (104673605): paired immunoglobulin-like type 2 receptor beta isoform X8 [K15411]
  PILRA (104673606): paired immunoglobulin-like type 2 receptor alpha isoform X1 [K15411]
